Organism: Gallaecimonas xiamenensis 3-C-1. Proteins placed by automatic annotation (unreviewed entries).

Member: ethanolamine ammonia-lyase (EC 4.3.1.7). Genes: eutB (B3C1_06188, K2IYV0), eutC (B3C1_06183, K2KED3)
  ethanolamine = acetaldehyde + NH4(+) [RHEA:15313]

Pathway: ethanolamine degradation (amine and polyamine degradation) in Gallaecimonas xiamenensis 3-C-1.
